Organism: Solanum tuberosum
Source: MapMan bin assignment (Mercator4 v7, UniTato)

Genes assigned to this bin (3):
- Soltu.DM.01G051690
- Soltu.DM.01G051700
- Soltu.DM.08G029070

MapMan bin: Lipid metabolism > glycerolipid metabolism > phosphatidate homeostasis > endoplasmic reticulum phosphatidate biosynthesis > glycerol-3-phosphate acyltransferase *(GPAT9)
Identifier: 5.2.1.2.3
Parent bin: Lipid metabolism > glycerolipid metabolism > phosphatidate homeostasis > endoplasmic reticulum phosphatidate biosynthesis
